Protein biosynthesis > ribosome biogenesis > small ribosomal subunit (SSU) > SSU proteome > component RPS10
Physcomitrium patens, MapMan bin assignment (PLAZA 5.0)

Identifier: 17.1.3.1.11
Parent bin: Protein biosynthesis > ribosome biogenesis > small ribosomal subunit (SSU) > SSU proteome

Genes assigned to this bin (7):
- LOC112287949 (small ribosomal subunit protein eS10z)
- LOC112273316 (small ribosomal subunit protein eS10z)
- LOC112291618 (small ribosomal subunit protein eS10z)
- LOC112276241 (small ribosomal subunit protein eS10z)
- LOC112286812 (small ribosomal subunit protein eS10z)
- LOC112276686 (small ribosomal subunit protein eS10z)
- LOC112287691 (small ribosomal subunit protein eS10z)
